Organism: Paludicola MB14-C6, genome GCF_030908625.1 (Clostridia); 5 of 16 orthologous groups of one pathway present.

- GltA, Citrate synthase (COG0372; EC 2.3.3.16): RBG61_RS10665 (WP_307943290.1, 453 aa)
- AcnA, Aconitase A (COG1048; EC 4.2.1.3): RBG61_RS03010 (WP_307945608.1, 645 aa)
- Icd, Isocitrate dehydrogenase (COG0538; EC 1.1.1.42): RBG61_RS03015 (WP_307945609.1, 408 aa)
- TtdA, Fumarate hydratase class I, N-terminal domain (COG1951; EC 4.2.1.2): RBG61_RS13330 (WP_307944331.1, 280 aa)
- FumA, Fumarate hydratase class I, C-terminal domain (COG1838; EC 4.2.1.2): RBG61_RS02340 (WP_307947178.1, 179 aa)
Not found in this genome: AcnB (COG1049), IcdM (COG2838), LeuB (COG0473), SucA (COG0567), SucD (COG0074), SucC (COG0045), SdhA (COG1053), SdhB/FrdB (COG0479), FumC (COG0114), Mdh (COG0039), AllD (COG2055)

Pathway or system: TCA cycle.
